PRP4K
Organism: Homo sapiens
Modification: phosphorylation
Evidence: text mining, prediction, high-throughput screens or automatic expansion of pathway diagrams; not curated as such by hand; the effect may be indirect
Protein name: Serine/threonine-protein kinase PRP4 homolog

Proteins and sites reported downstream:
1. CDK13: Ser383 [Sparser; PMID 33946813]